MapMan bin: Enzyme classification > EC_3 hydrolases > EC_3.5 hydrolase acting on carbon-nitrogen bond, other than peptide bond
Species: Cenchrus purpureus
Database: MapMan bin assignment (PLAZA 5.0)
Identifier: 50.3.5
Parent bin: Enzyme classification > EC_3 hydrolases

Genes assigned to this bin (6):
- GWHGAORA008480
- GWHGAORA011962
- GWHGAORA016872
- GWHGAORA016902
- GWHGAORA036914
- GWHGAORA048268
